Organism: Lupinus albus
Source: MapMan bin assignment (PLAZA 5.0)

Large subunit (3):
Lalb_Chr14g0374811, Lalb_Chr22g0350161, Lalb_Chr24g0394441

Small subunit (2):
Lalb_Chr13g0296421, Lalb_Chr12g0203311

MapMan bin: Amino acid metabolism > biosynthesis > glutamate family > glutamate-derived amino acids > arginine > carbamoyl phosphate synthetase heterodimer
Identifier: 4.1.1.1.2.1
Parent bin: Amino acid metabolism > biosynthesis > glutamate family > glutamate-derived amino acids > arginine
Child terms with annotated genes: Amino acid metabolism > biosynthesis > glutamate family > glutamate-derived amino acids > arginine > carbamoyl phosphate synthetase heterodimer > large subunit (3); Amino acid metabolism > biosynthesis > glutamate family > glutamate-derived amino acids > arginine > carbamoyl phosphate synthetase heterodimer > small subunit (2)
